UDP-alpha-D-xylose biosynthesis in Cryptococcus amylolentus CBS 6039

Class: Nucleotide-sugar biosynthesis. Proteins placed by automatic annotation (unreviewed entries).

Other members. Genes: L202_01615 (A0A1E3I4P5)
